XP+574612
Organism: Rattus norvegicus (translated from human by orthology)
Identifier: XP_574612

Regulation collected from pathway and interaction resources:
Phosphorylation at Ser169 by Mapk3 [HPRD, PhosphoSite, phosphoELM]; Cdk1 [PhosphoSite]; Mapk1 [HPRD, PhosphoSite, phosphoELM]